Formation of the canonical BAF (cBAF) complex

Organism: Drosophila melanogaster
Source: Reactome R-DME-9933937

Inferred computationally, by protein orthology, from the curated human pathway; names of forms and residue numbers follow that pathway's proteins.

Part of: SWI/SNF chromatin remodelers

References, PMID: 19279218, 27941795, 16153702, 33053319, 32303701, 8804307, 32001526, 27941796, 8895581, 33143733, 20951942, 37031881, 32958894, 30343899

Steps in order:

(1) SMARCD1 binds SMARCC1 homodimer
Inputs: 2 mor(2-1105) + Bap60(1-515)
Outputs: SMARCC1 dimer:SMARCD1
Location: nucleoplasm
Where:
  SMARCC1 dimer:SMARCD1 = complex of 2 mor(2-1105), Bap60(1-515)
References, PMID: 30343899, 19279220
Followed by: step 2

(2) SMARCE1 and SMARCB1 bind SMARCC1 dimer:SMARCD1
Inputs: SMARCC1 dimer:SMARCD1 + Bap111 + Snr1
Outputs: SMARCC1 dimer:SMARCD1:SMARCE1:SMARCB1
Location: nucleoplasm
Where:
  SMARCC1 dimer:SMARCD1:SMARCE1:SMARCB1 = complex of SMARCC1 dimer:SMARCD1, Bap111, Snr1
References, PMID: 28945250, 33053319, 27941797, 32001526, 30343899
Followed by: step 3

(3) ARID1 binds SMARCC1 dimer:SMARCD1:SMARCE1:SMARCB1
Inputs: SMARCC1 dimer:SMARCD1:SMARCE1:SMARCB1 + osa(2-2285)
Outputs: SMARCC1 dimer:SMARCD1:SMARCE1:SMARCB1:ARID1
Location: nucleoplasm
Where:
  SMARCC1 dimer:SMARCD1:SMARCE1:SMARCB1:ARID1 = complex of SMARCC1 dimer:SMARCD1:SMARCE1:SMARCB1, osa(2-2285)
References, PMID: 23785148, 24090879, 22952240, 33053319, 26716708, 37031881, 32958894, 33748136, 32001526, 30343899, 30123105
Followed by: step 4

(4) DPF1,2,3 binds SMARCC1 dimer:SMARCD1:SMARCE1:SMARCB1:ARID1
Inputs: SMARCC1 dimer:SMARCD1:SMARCE1:SMARCB1:ARID1 + d4(1-387)
Outputs: SMARCC1 dimer:SMARCD1:SMARCE1:SMARCB1:ARID1:DPF1,2,3
Location: nucleoplasm
Where:
  SMARCC1 dimer:SMARCD1:SMARCE1:SMARCB1:ARID1:DPF1,2,3 = complex of SMARCC1 dimer:SMARCD1:SMARCE1:SMARCB1, d4(1-387), osa(2-2285)
References, PMID: 28533407, 17640523, 33053319, 39511190, 18765789, 32001526, 30343899
Followed by: step 5

(5) SS18-containing ATPase complex binds SMARCC1 dimer:SMARCD1:SMARCE1:SMARCB1:ARID1:DPF1,2,3
Inputs: SS18 ATPase complex + SMARCC1 dimer:SMARCD1:SMARCE1:SMARCB1:ARID1:DPF1,2,3
Outputs: cBAF
Location: nucleoplasm
Where:
  SS18 ATPase complex = complex of SS18 (CG10555), BCL7-like, SMARCA2,SMARCA4, Bap55, Act5C(1-375)
  SMARCA2,SMARCA4 = any of SMARCA2 (brm), SMARCA4 (brm)
  cBAF = complex of SMARCC1 dimer:SMARCD1:SMARCE1:SMARCB1, SS18 ATPase complex, d4(1-387), osa(2-2285)
References, PMID: 38081975, 33053319, 32001526, 23644491, 30343899

Members (11): Act5C, BCL7-like, Bap111, Bap55, Bap60, CG10555, Snr1, brm, d4, mor, osa